A KEGG organism pathway
Organism: Shewanella spartinae (Prokaryotes > Bacteria > other Gammaproteobacteria > Shewanella)
Projected from a reference pathway through KEGG orthologs, so not all of it need apply to this organism.

Reaction sequence 1:
Step 1: 5-Phospho-alpha-D-ribose 1-diphosphate + L-Glutamine => 5-Phosphoribosylamine. 5-Phosphoribosylamine + Diphosphate + L-Glutamate <=> L-Glutamine + 5-Phospho-alpha-D-ribose 1-diphosphate + H2O (R01072, EC 2.4.2.14). Catalysed by amidophosphoribosyltransferase: purF (K0I31_12010).
Step 2: 5-Phosphoribosylamine => 5'-Phosphoribosylglycinamide. ATP + 5-Phosphoribosylamine + Glycine <=> ADP + Orthophosphate + 5'-Phosphoribosylglycinamide (R04144, EC 6.3.4.13). Catalysed by phosphoribosylamine---glycine ligase: purD (K0I31_17650).
Step 3: 5'-Phosphoribosylglycinamide => 5'-Phosphoribosyl-N-formylglycinamide. 10-Formyltetrahydrofolate + 5'-Phosphoribosylglycinamide <=> Tetrahydrofolate + 5'-Phosphoribosyl-N-formylglycinamide (R04325, EC 2.1.2.2). Catalysed by phosphoribosylglycinamide formyltransferase 1: purN (K0I31_07825). Alternatively: Formate + ATP + 5'-Phosphoribosylglycinamide <=> ADP + Orthophosphate + 5'-Phosphoribosyl-N-formylglycinamide (R06974, EC 6.3.1.21). Catalysed by phosphoribosylglycinamide formyltransferase 2: purT (K0I31_04510).
Step 4: 5'-Phosphoribosyl-N-formylglycinamide => 2-(Formamido)-N1-(5'-phosphoribosyl)acetamidine. ATP + 5'-Phosphoribosyl-N-formylglycinamide + L-Glutamine + H2O <=> ADP + Orthophosphate + 2-(Formamido)-N1-(5'-phosphoribosyl)acetamidine + L-Glutamate (R04463, EC 6.3.5.3). Catalysed by phosphoribosylformylglycinamidine synthase: purL (K0I31_06530).
Step 5: 2-(Formamido)-N1-(5'-phosphoribosyl)acetamidine => Aminoimidazole ribotide. ATP + 2-(Formamido)-N1-(5'-phosphoribosyl)acetamidine <=> ADP + Orthophosphate + Aminoimidazole ribotide (R04208, EC 6.3.3.1). Catalysed by phosphoribosylformylglycinamidine cyclo-ligase: purM (K0I31_07830).
Step 6: Aminoimidazole ribotide => 5-Carboxyamino-1-(5-phospho-D-ribosyl)imidazole. ATP + Aminoimidazole ribotide + HCO3- <=> ADP + Orthophosphate + 5-Carboxyamino-1-(5-phospho-D-ribosyl)imidazole (R07404, EC 6.3.4.18). Catalysed by 5-(carboxyamino)imidazole ribonucleotide synthase: K0I31_06350.
Step 7: 5-Carboxyamino-1-(5-phospho-D-ribosyl)imidazole <=> 1-(5-Phospho-D-ribosyl)-5-amino-4-imidazolecarboxylate (R07405, EC 5.4.99.18). Catalysed by 5-(carboxyamino)imidazole ribonucleotide mutase: purE (K0I31_06255), purE (K0I31_06345).
Step 8: 1-(5-Phospho-D-ribosyl)-5-amino-4-imidazolecarboxylate <=> 1-(5'-Phosphoribosyl)-5-amino-4-(N-succinocarboxamide)-imidazole. ATP + 1-(5-Phospho-D-ribosyl)-5-amino-4-imidazolecarboxylate + L-Aspartate <=> ADP + Orthophosphate + 1-(5'-Phosphoribosyl)-5-amino-4-(N-succinocarboxamide)-imidazole (R04591, EC 6.3.2.6). Catalysed by phosphoribosylaminoimidazole-succinocarboxamide synthase: K0I31_11570.
Step 9: 1-(5'-Phosphoribosyl)-5-amino-4-(N-succinocarboxamide)-imidazole <=> 1-(5'-Phosphoribosyl)-5-amino-4-imidazolecarboxamide. 1-(5'-Phosphoribosyl)-5-amino-4-(N-succinocarboxamide)-imidazole <=> Fumarate + 1-(5'-Phosphoribosyl)-5-amino-4-imidazolecarboxamide (R04559, EC 4.3.2.2). Catalysed by adenylosuccinate lyase: purB (K0I31_08090).
Step 10: 1-(5'-Phosphoribosyl)-5-amino-4-imidazolecarboxamide => 1-(5'-Phosphoribosyl)-5-formamido-4-imidazolecarboxamide. 10-Formyltetrahydrofolate + 1-(5'-Phosphoribosyl)-5-amino-4-imidazolecarboxamide <=> Tetrahydrofolate + 1-(5'-Phosphoribosyl)-5-formamido-4-imidazolecarboxamide (R04560, EC 2.1.2.3). Catalysed by phosphoribosylaminoimidazolecarboxamide formyltransferase / IMP cyclohydrolase: purH (K0I31_17645).
Step 11: 1-(5'-Phosphoribosyl)-5-formamido-4-imidazolecarboxamide <=> IMP. IMP + H2O <=> 1-(5'-Phosphoribosyl)-5-formamido-4-imidazolecarboxamide (R01127, EC 3.5.4.10). Catalysed by phosphoribosylaminoimidazolecarboxamide formyltransferase / IMP cyclohydrolase: purH.

Reaction sequence 2:
Step 1: IMP => Xanthosine 5'-phosphate. IMP + NAD+ + H2O <=> Xanthosine 5'-phosphate + NADH + H+ (R01130, EC 1.1.1.205). Catalysed by IMP dehydrogenase: guaB (K0I31_06505).
Step 2: Xanthosine 5'-phosphate => GMP. ATP + Xanthosine 5'-phosphate + Ammonia <=> AMP + Diphosphate + GMP (R01230, EC 6.3.5.2). Catalysed by GMP synthase (glutamine-hydrolysing): guaA (K0I31_06510). Alternatively: ATP + Xanthosine 5'-phosphate + L-Glutamine + H2O <=> AMP + Diphosphate + GMP + L-Glutamate (R01231, EC 6.3.5.2). Catalysed by GMP synthase (glutamine-hydrolysing): guaA.
Step 3: GMP <=> GDP. ATP + GMP <=> ADP + GDP (R00332, EC 2.7.4.8). Catalysed by guanylate kinase: gmk (K0I31_18110).
Step 4: GDP <=> GTP. ATP + GDP <=> ADP + GTP (R00330, EC 2.7.4.6). Catalysed by nucleoside-diphosphate kinase: ndk (K0I31_12050).

Reaction sequence 3:
Step 1: IMP => N6-(1,2-Dicarboxyethyl)-AMP. GTP + IMP + L-Aspartate <=> GDP + Orthophosphate + N6-(1,2-Dicarboxyethyl)-AMP (R01135, EC 6.3.4.4). Catalysed by adenylosuccinate synthase: K0I31_17010.
Step 2: N6-(1,2-Dicarboxyethyl)-AMP => AMP. N6-(1,2-Dicarboxyethyl)-AMP <=> Fumarate + AMP (R01083, EC 4.3.2.2). Catalysed by adenylosuccinate lyase: purB.
Step 3: AMP <=> ADP. ATP + AMP <=> 2 ADP (R00127, EC 2.7.4.3). Catalysed by adenylate kinase: adk (K0I31_11660).
Step 4: ADP <=> ATP. ATP + NDP <=> ADP + Nucleoside triphosphate (R00331, EC 2.7.4.6). Catalysed by nucleoside-diphosphate kinase: ndk.

Reaction sequence 4:
Step 1: ADP => dADP. dADP + Thioredoxin disulfide + H2O <=> Thioredoxin + ADP (R02017, EC 1.17.4.1). Catalysed by ribonucleoside-diphosphate reductase alpha chain: nrdA (K0I31_10050); ribonucleoside-diphosphate reductase beta chain: nrdB (K0I31_10045).
Step 2: dADP <=> dATP. ATP + dADP <=> ADP + dATP (R01137, EC 2.7.4.6). Catalysed by nucleoside-diphosphate kinase: ndk.
Step 3: New starting compound: GDP => dGDP. dGDP + Thioredoxin disulfide + H2O <=> GDP + Thioredoxin (R02019, EC 1.17.4.1). Catalysed by ribonucleoside-diphosphate reductase alpha chain: nrdA; ribonucleoside-diphosphate reductase beta chain: nrdB.
Step 4: dGDP <=> dGTP. ATP + dGDP <=> ADP + dGTP (R01857, EC 2.7.4.6). Catalysed by nucleoside-diphosphate kinase: ndk.
Step 5: New starting compound: CDP => dCDP. dCDP + Thioredoxin disulfide + H2O <=> Thioredoxin + CDP (R02024, EC 1.17.4.1). Catalysed by ribonucleoside-diphosphate reductase alpha chain: nrdA; ribonucleoside-diphosphate reductase beta chain: nrdB.
Step 6: dCDP => dCTP. ATP + dCDP <=> ADP + dCTP (R02326, EC 2.7.4.6). Catalysed by nucleoside-diphosphate kinase: ndk.
Step 7: New starting compound: UDP => dUDP. dUDP + Thioredoxin disulfide + H2O <=> Thioredoxin + UDP (R02018, EC 1.17.4.1). Catalysed by ribonucleoside-diphosphate reductase alpha chain: nrdA; ribonucleoside-diphosphate reductase beta chain: nrdB.
Step 8: dUDP => dUTP. ATP + dUDP <=> ADP + dUTP (R02331, EC 2.7.4.6). Catalysed by nucleoside-diphosphate kinase: ndk.

Reaction sequence 5 (genes listed for only part of it):
Step 1: AMP => IMP. Reaction R00181. No gene is listed for this step.
Step 2: IMP => Inosine. IMP + H2O <=> Inosine + Orthophosphate (R01126, EC 3.1.3.5, 3.1.3.-). Catalysed by 5'-nucleotidase: K0I31_06445; 5'-nucleotidase: K0I31_07820; 5'/3'-nucleotidase: surE (K0I31_06125); 5'-nucleotidase / UDP-sugar diphosphatase: ushA (K0I31_11185); GMP/IMP 5'-nucleotidase: yrfG (K0I31_00640).
Step 3: From the substrate of step 1: AMP => Adenosine. AMP + H2O <=> Adenosine + Orthophosphate (R00183, EC 3.1.3.5). Catalysed by 5'-nucleotidase: K0I31_06445; 5'-nucleotidase: K0I31_07820; 5'/3'-nucleotidase: surE; 5'-nucleotidase / UDP-sugar diphosphatase: ushA.
Step 4: Adenosine => Inosine. Adenosine + H2O <=> Inosine + Ammonia (R01560, EC 3.5.4.4). Catalysed by adenosine deaminase: add (K0I31_19415); purine-nucleoside/S-methyl-5'-thioadenosine phosphorylase / adenosine deaminase: pgeF (K0I31_15390).
Step 5: Inosine <=> Hypoxanthine. Inosine + Orthophosphate <=> Hypoxanthine + alpha-D-Ribose 1-phosphate (R01863, EC 2.4.2.1). Catalysed by purine-nucleoside phosphorylase: deoD (K0I31_14645); purine-nucleoside/S-methyl-5'-thioadenosine phosphorylase / adenosine deaminase: pgeF.
Step 6: Hypoxanthine => Xanthine. Reaction R01768 or R01769. No gene is listed for this step.
Step 7: Xanthine => Urate. Reaction R02103 or R02107. No gene is listed for this step.

Reaction sequence 6 (genes listed for only part of it):
Step 1: GMP => Guanosine. GMP + H2O <=> Guanosine + Orthophosphate (R01227, EC 3.1.3.5, 3.1.3.-). Catalysed by 5'-nucleotidase: K0I31_06445; 5'-nucleotidase: K0I31_07820; 5'/3'-nucleotidase: surE; 5'-nucleotidase / UDP-sugar diphosphatase: ushA; GMP/IMP 5'-nucleotidase: yrfG.
Step 2: Guanosine <=> Guanine. Guanosine + Orthophosphate <=> Guanine + alpha-D-Ribose 1-phosphate (R02147, EC 2.4.2.1). Catalysed by purine-nucleoside phosphorylase: deoD; purine-nucleoside/S-methyl-5'-thioadenosine phosphorylase / adenosine deaminase: pgeF.
Step 3: Guanine => Xanthine. Reaction R01676. No gene is listed for this step.
Step 4: Xanthine => Urate. Reaction R02103 or R02107. No gene is listed for this step.

Further reactions:
- D-Ribose 5-phosphate => 5-Phospho-alpha-D-ribose 1-diphosphate. ATP + D-Ribose 5-phosphate <=> AMP + 5-Phospho-alpha-D-ribose 1-diphosphate (R01049, EC 2.7.6.1). Catalysed by ribose-phosphate pyrophosphokinase: K0I31_15165.
- 1-(5'-Phosphoribosyl)-5-amino-4-imidazolecarboxamide <=> 5-Amino-4-imidazolecarboxyamide. 1-(5'-Phosphoribosyl)-5-amino-4-imidazolecarboxamide + Diphosphate <=> 5-Amino-4-imidazolecarboxyamide + 5-Phospho-alpha-D-ribose 1-diphosphate (R04378, EC 2.4.2.7). Catalysed by adenine phosphoribosyltransferase: apt (K0I31_11690).
- AMP => Adenine. AMP + H2O <=> Adenine + D-Ribose 5-phosphate (R00182, EC 3.2.2.4). Catalysed by pyrimidine/purine-5'-nucleotide nucleosidase: ppnN (K0I31_14345).
- Hypoxanthine => IMP. IMP + Diphosphate <=> Hypoxanthine + 5-Phospho-alpha-D-ribose 1-diphosphate (R01132, EC 2.4.2.8). Catalysed by hypoxanthine phosphoribosyltransferase: hpt (K0I31_16335).
- Adenine <=> Deoxyadenosine. Deoxyadenosine + Orthophosphate <=> Adenine + 2-Deoxy-D-ribose 1-phosphate (R02557, EC 2.4.2.1). Catalysed by purine-nucleoside phosphorylase: deoD.
- dAMP <=> dADP. ATP + dAMP <=> ADP + dADP (R01547, EC 2.7.4.3). Catalysed by adenylate kinase: adk.
- dAMP <=> Deoxyadenosine. dAMP + H2O <=> Deoxyadenosine + Orthophosphate (R02088, EC 3.1.3.5, 3.1.3.89). Catalysed by 5'-nucleotidase: K0I31_06445; 5'-nucleotidase: K0I31_07820; 5'/3'-nucleotidase: surE; 5'-deoxynucleotidase: yfbR (K0I31_09880); 5'-nucleotidase / UDP-sugar diphosphatase: ushA.
- Deoxyadenosine => Deoxyinosine. Deoxyadenosine + H2O <=> Deoxyinosine + Ammonia (R02556, EC 3.5.4.4). Catalysed by adenosine deaminase: add.
- Deoxyinosine <=> Hypoxanthine. Deoxyinosine + Orthophosphate <=> Hypoxanthine + 2-Deoxy-D-ribose 1-phosphate (R02748, EC 2.4.2.1). Catalysed by purine-nucleoside phosphorylase: deoD.
- AMP <=> Adenine. AMP + Diphosphate <=> Adenine + 5-Phospho-alpha-D-ribose 1-diphosphate (R00190, EC 2.4.2.7). Catalysed by adenine phosphoribosyltransferase: apt.
- Inosine <=> IMP. ATP + Inosine <=> ADP + IMP (R01131, EC 2.7.1.73). Catalysed by inosine kinase: K0I31_11650.
- Adenosine <=> Adenine. Adenosine + Orthophosphate <=> Adenine + alpha-D-Ribose 1-phosphate (R01561, EC 2.4.2.1). Catalysed by purine-nucleoside phosphorylase: deoD; purine-nucleoside/S-methyl-5'-thioadenosine phosphorylase / adenosine deaminase: pgeF.
- Xanthine => Xanthosine 5'-phosphate. Xanthosine 5'-phosphate + Diphosphate <=> Xanthine + 5-Phospho-alpha-D-ribose 1-diphosphate (R02142, EC 2.4.2.8). Catalysed by hypoxanthine phosphoribosyltransferase: hpt.
- Xanthosine 5'-phosphate => Xanthosine. Xanthosine 5'-phosphate + H2O <=> Xanthosine + Orthophosphate (R02719, EC 3.1.3.5). Catalysed by 5'-nucleotidase: K0I31_06445; 5'-nucleotidase: K0I31_07820; 5'/3'-nucleotidase: surE; 5'-nucleotidase / UDP-sugar diphosphatase: ushA.
- Xanthosine <=> Xanthine. Xanthosine + Orthophosphate <=> Xanthine + alpha-D-Ribose 1-phosphate (R02297, EC 2.4.2.1). Catalysed by purine-nucleoside phosphorylase: deoD.
- P1,P4-Bis(5'-adenosyl)tetraphosphate => ADP. P1,P4-Bis(5'-adenosyl)tetraphosphate + H2O <=> 2 ADP (R00125, EC 3.6.1.41). Catalysed by bis(5'-nucleosyl)-tetraphosphatase (symmetrical): K0I31_04455.
- ATP => AMP. ATP + H2O <=> AMP + Diphosphate (R00087, EC 3.6.1.9). Catalysed by nucleoside triphosphate diphosphatase: mazG (K0I31_06090).
- ATP => 3',5'-Cyclic AMP. ATP <=> 3',5'-Cyclic AMP + Diphosphate (R00089, EC 4.6.1.1). Catalysed by adenylate cyclase: K0I31_05225; adenylate cyclase, class 1: K0I31_01630; adenylate cyclase, class 2: cyaB (K0I31_07850).
- 3',5'-Cyclic AMP => AMP. 3',5'-Cyclic AMP + H2O <=> AMP (R00191, EC 3.1.4.53). Catalysed by 3',5'-cyclic-AMP phosphodiesterase: cpdA (K0I31_02765).
- ATP => dATP. ATP + Formate <=> dATP + CO2 + H2O (R11634, EC 1.1.98.6). Catalysed by ribonucleoside-triphosphate reductase (formate): nrdD (K0I31_12770).
- GMP <=> Guanosine. ATP + Guanosine <=> ADP + GMP (R01228, EC 2.7.1.73). Catalysed by inosine kinase: K0I31_11650.
- Guanine => GMP. GMP + Diphosphate <=> Guanine + 5-Phospho-alpha-D-ribose 1-diphosphate (R01229, EC 2.4.2.8). Catalysed by hypoxanthine phosphoribosyltransferase: hpt.
- dGTP => dGMP. dGTP + H2O <=> dGMP + Diphosphate (R01855, EC 3.6.1.-). Catalysed by XTP/dITP diphosphohydrolase: rdgB (K0I31_05720).
- dGMP <=> Deoxyguanosine. dGMP + H2O <=> Deoxyguanosine + Orthophosphate (R01968, EC 3.1.3.5, 3.1.3.89). Catalysed by 5'-nucleotidase: K0I31_06445; 5'-nucleotidase: K0I31_07820; 5'/3'-nucleotidase: surE; 5'-deoxynucleotidase: yfbR; 5'-nucleotidase / UDP-sugar diphosphatase: ushA.
- dGMP <=> dGDP. ATP + dGMP <=> ADP + dGDP (R02090, EC 2.7.4.8). Catalysed by guanylate kinase: gmk.
- N6-Succino-2-amino-2'-deoxyadenylate => dZMP. N6-Succino-2-amino-2'-deoxyadenylate <=> dZMP + Fumarate (R12851, EC 4.3.2.2). Catalysed by adenylosuccinate lyase: purB.
- dZMP => dZDP. dZMP + ATP <=> dZDP + ADP (R12852, EC 2.7.4.8). Catalysed by guanylate kinase: gmk.
- dZDP => dZTP. dZDP + ATP <=> dZTP + ADP (R12853, EC 2.7.4.6). Catalysed by nucleoside-diphosphate kinase: ndk.
- Deoxyguanosine <=> Guanine. Deoxyguanosine + Orthophosphate <=> Guanine + 2-Deoxy-D-ribose 1-phosphate (R01969, EC 2.4.2.1). Catalysed by purine-nucleoside phosphorylase: deoD.
- dGTP => Deoxyguanosine. dGTP + H2O <=> Deoxyguanosine + Triphosphate (R01856, EC 3.1.5.1). Catalysed by dGTPase: K0I31_09875.
- GTP => GMP. GTP + H2O <=> GMP + Diphosphate (R00426, EC 3.6.1.9). Catalysed by nucleoside triphosphate diphosphatase: mazG.
- GTP => Guanosine 3'-diphosphate 5'-triphosphate. ATP + GTP <=> AMP + Guanosine 3'-diphosphate 5'-triphosphate (R00429, EC 2.7.6.5). Catalysed by GTP pyrophosphokinase: relA (K0I31_06085); GTP diphosphokinase / guanosine-3',5'-bis(diphosphate) 3'-diphosphatase: spoT (K0I31_18120).
- Guanosine 3'-diphosphate 5'-triphosphate <=> Guanosine 3',5'-bis(diphosphate). Guanosine 3'-diphosphate 5'-triphosphate + H2O <=> Guanosine 3',5'-bis(diphosphate) + Orthophosphate (R03409, EC 3.6.1.11, 3.6.1.40). Catalysed by exopolyphosphatase / guanosine-5'-triphosphate,3'-diphosphate pyrophosphatase: K0I31_01735, K0I31_16030.
- Guanosine 3',5'-bis(diphosphate) <=> GDP. Guanosine 3',5'-bis(diphosphate) + H2O <=> GDP + Diphosphate (R00336, EC 3.1.7.2). Catalysed by GTP diphosphokinase / guanosine-3',5'-bis(diphosphate) 3'-diphosphatase: spoT.
- GTP => 3',5'-Cyclic GMP. GTP <=> 3',5'-Cyclic GMP + Diphosphate (R00434, EC 4.6.1.1). Catalysed by adenylate cyclase: K0I31_05225; adenylate cyclase, class 1: K0I31_01630; adenylate cyclase, class 2: cyaB.
- GTP => dGTP. GTP + Formate <=> dGTP + CO2 + H2O (R11633, EC 1.1.98.6). Catalysed by ribonucleoside-triphosphate reductase (formate): nrdD.
- ITP => IDP. ITP + H2O <=> IDP + Orthophosphate (R00719, EC 3.6.1.73). Catalysed by inosine/xanthosine triphosphatase: yjjX (K0I31_03760).
- IDP <=> ITP. ATP + IDP <=> ADP + ITP (R00722, EC 2.7.4.6). Catalysed by nucleoside-diphosphate kinase: ndk.
- ITP => IMP. ITP + H2O <=> IMP + Diphosphate (R00720, EC 3.6.1.66). Catalysed by XTP/dITP diphosphohydrolase: rdgB; nucleoside triphosphate diphosphatase: mazG.
- ADP-ribose => D-Ribose 5-phosphate. ADP-ribose + H2O <=> AMP + D-Ribose 5-phosphate (R01054, EC 3.6.1.13, 3.6.1.-). Catalysed by ADP-ribose diphosphatase: nudF (K0I31_02755); ADP compounds hydrolase: nudE (K0I31_00645).
- alpha-D-Ribose 1-phosphate <=> D-Ribose 5-phosphate (R01057, EC 5.4.2.2, 5.4.2.7). Catalysed by phosphoglucomutase: pgm (K0I31_09925); phosphopentomutase: K0I31_14650.
- XTP => Xanthosine 5'-phosphate. XTP + H2O <=> Xanthosine 5'-phosphate + Diphosphate (R02720, EC 3.6.1.66). Catalysed by XTP/dITP diphosphohydrolase: rdgB.
- dIDP <=> dITP. ATP + dIDP <=> ADP + dITP (R03530, EC 2.7.4.6). Catalysed by nucleoside-diphosphate kinase: ndk.
- dITP => 2'-Deoxyinosine 5'-phosphate. dITP + H2O <=> 2'-Deoxyinosine 5'-phosphate + Diphosphate (R03531, EC 3.6.1.66). Catalysed by XTP/dITP diphosphohydrolase: rdgB.
- 2',3'-Cyclic AMP => 3'-AMP. 2',3'-Cyclic AMP + H2O <=> 3'-AMP (R03537, EC 3.1.4.16). Catalysed by 2',3'-cyclic-nucleotide 2'-phosphodiesterase / 3'-nucleotidase: K0I31_11320.
- 3'-AMP => Adenosine. 3'-AMP + H2O <=> Adenosine + Orthophosphate (R01562, EC 3.1.3.6). Catalysed by 2',3'-cyclic-nucleotide 2'-phosphodiesterase / 3'-nucleotidase: K0I31_11320; 5'/3'-nucleotidase: surE.
- 2',3'-Cyclic GMP => Guanosine 3'-phosphate. 2',3'-Cyclic GMP + H2O <=> Guanosine 3'-phosphate (R05135, EC 3.1.4.16). Catalysed by 2',3'-cyclic-nucleotide 2'-phosphodiesterase / 3'-nucleotidase: K0I31_11320.
- Guanosine 3'-phosphate => Guanosine. Guanosine 3'-phosphate + H2O <=> Guanosine + Orthophosphate (R02148, EC 3.1.3.6). Catalysed by 2',3'-cyclic-nucleotide 2'-phosphodiesterase / 3'-nucleotidase: K0I31_11320; 5'/3'-nucleotidase: surE.
- Sulfate => Adenylyl sulfate. ATP + Sulfate <=> Diphosphate + Adenylyl sulfate (R00529, EC 2.7.7.4). Catalysed by sulfate adenylyltransferase subunit 1: cysN (K0I31_07235); sulfate adenylyltransferase subunit 2: cysD (K0I31_07230).
- Adenylyl sulfate => 3'-Phosphoadenylyl sulfate. ATP + Adenylyl sulfate <=> ADP + 3'-Phosphoadenylyl sulfate (R00509, EC 2.7.1.25). Catalysed by adenylylsulfate kinase: cysC (K0I31_07245).

Name of this pathway: Purine metabolism - Shewanella spartinae
KEGG pathway sspa00230
Class: Metabolism > Nucleotide metabolism

Modules complete in this genome:
- De novo purine biosynthesis, PRPP + glutamine => IMP (M00048)
- Adenine ribonucleotide biosynthesis, IMP => ADP,ATP (M00049)
- Guanine ribonucleotide biosynthesis, IMP => GDP,GTP (M00050)
- Deoxyribonucleotide biosynthesis, ADP/GDP/CDP/UDP => dATP/dGTP/dCTP/dUTP (M00053)
- PRPP biosynthesis, ribose-5P => PRPP (M00005)
